3-deoxy-D-manno-octulosonate biosynthesis in Hydrogenovibrio marinus

Class: Carbohydrate biosynthesis. Proteins placed by automatic annotation (unreviewed entries).

Sub-pathway: 3-deoxy-D-manno-octulosonate from D-ribulose 5-phosphate
Step 2 of 3: 3-deoxy-8-phosphooctulonate synthase (EC 2.5.1.55). Genes: kdsA (EI16_02500, A0A066ZYQ0)
  D-arabinose 5-phosphate + phosphoenolpyruvate + H2O = 3-deoxy-alpha-D-manno-2-octulosonate-8-phosphate + phosphate [RHEA:14053]
